Pathway: Protein export - Cytobacillus sp. BC1816
KEGG pathway cyx03060
Organism: Cytobacillus sp. BC1816 (Prokaryotes > Bacteria > Bacilli > Cytobacillus)
Derived from the reference map by orthology, which does not show that the pathway is active here.
Only part of this genome's gene assignments is listed here.
Class: Genetic Information Processing > Folding, sorting and degradation

The protein export is the active transport of proteins from the cytoplasm to the exterior of the cell, or to the periplasmic compartment in Gram-negative bacteria. The sec dependent pathway is the general protein export system that transports newly synthesized proteins into or across the cell membrane. The translocation channel is formed from a conserved trimeric membrane protein complex, called the Sec61/SecY complex. The twin-arginine translocation (Tat) pathway is another protein transport system that transports folded proteins in bacteria, archaea, and chloroplasts. Many Tat systems comprise three functionally different membrane proteins, TatA, TatB, and TatC, but TatA and TatE seem to have overlapping functions, with TatA having by far the more important role.

Genes:
  ffs (ACR42H_00130): signal recognition particle 4.5S RNA [K01983]
  secG (ACR42H_23640): preprotein translocase subunit SecG [K03075]
  secY (ACR42H_00815): preprotein translocase subunit SecY [K03076]
  ftsY (ACR42H_09500): fused signal recognition particle receptor [K03110]
